Beta-alanine biosynthesis III

Organism: Malus domestica
Source: Plant Reactome R-MDO-1119297; GO: beta-alanine biosynthetic process (GO:0019483)

Inferred computationally, by protein orthology, from the curated rice pathway; names of forms and residue numbers follow that pathway's proteins.

Parent pathway: Amino acid biosynthesis

Steps, following the curated links (steps without a link are placed after those that make their inputs):

Step 1. Conversion of uracil to dihydrouracil
Inputs: NADPH + Ura
Outputs: 5,6-Dihydrouracil + NADP+
Compartment: plastid stroma
Enzyme or catalyst: Homologues of dihydropyrimidine dehydrogenase, dihydropyrimidine dehydrogenase (NADP+) activity (EC 1.3.1.2)
Where:
  Ura = uracil
  Homologues of dihydropyrimidine dehydrogenase = any of LOC103438108, LOC114820973

Step 2. Conversion of dihydrouracil to ureidopropionate
Inputs: H2O + 5,6-Dihydrouracil
Outputs: UPROP
Compartment: cytosol
Enzyme or catalyst: LOC114823959, dihydropyrimidinase activity (EC 3.5.2.2)
Where:
  UPROP = N-carbamoyl-beta-alaninate
Next: step 3

Step 3. Formation of Beta-alanine from ureidopropionate
Inputs: H2O + UPROP
Outputs: NH3 + CO2 + b-Ala
Compartment: cytosol
Enzyme or catalyst: Homologues of Beta-ureidopropionase, beta-ureidopropionase activity (EC 3.5.1.6)
Where:
  b-Ala = beta-alanine zwitterion
  Homologues of Beta-ureidopropionase = any of LOC103445002, MD05G0040000
Leads on, in another pathway, to: Beta-alanine betaine biosynthesis

Participating genes (5): LOC103438108, LOC103445002, LOC114820973, LOC114823959, MD05G0040000